MapMan bin: Nutrient uptake > nitrogen assimilation > aspartate aminotransferase
Species: Aegilops tauschii
Database: MapMan bin assignment (PLAZA 5.0)
Identifier: 25.1.6
Parent bin: Nutrient uptake > nitrogen assimilation

Genes assigned to this bin (3):
- AET0Gv20120300
- AET6Gv20889700
- AET7Gv20915600
